Glycolysis / Gluconeogenesis - Dialister sp. UW_FK_DIAL1_1
KEGG pathway diu00010
Organism: Dialister sp. UW_FK_DIAL1_1 (Prokaryotes > Bacteria > other Bacillota > Dialister)
Derived from the reference map by orthology, which does not show that the pathway is active here.
Only part of this genome's gene assignments is listed here.
Class: Metabolism > Carbohydrate metabolism

Glycolysis is the process of converting glucose into pyruvate and generating small amounts of ATP (energy) and NADH (reducing power). It is a central pathway that produces important precursor metabolites: six-carbon compounds of glucose-6P and fructose-6P and three-carbon compounds of glycerone-P, glyceraldehyde-3P, glycerate-3P, phosphoenolpyruvate, and pyruvate. Acetyl-CoA, another important precursor metabolite, is produced by oxidative decarboxylation of pyruvate. When the enzyme genes of this pathway are examined in completely sequenced genomes, the reaction steps of three-carbon compounds from glycerone-P to pyruvate form a conserved core module, which is found in almost all organisms and which sometimes contains operon structures in bacterial genomes. Gluconeogenesis is a synthesis pathway of glucose from noncarbohydrate precursors. It is essentially a reversal of glycolysis with minor variations of alternative paths.

Gluconeogenesis, oxaloacetate => fructose-6P (module M00003, partly present):
Step 1: Oxaloacetate => Phosphoenolpyruvate. Reaction R00431 or R00726 or R00341.
Step 2: Phosphoenolpyruvate <=> 2-Phospho-D-glycerate. 2-Phospho-D-glycerate <=> Phosphoenolpyruvate + H2O (R00658, EC 4.2.1.11). Catalysed by enolase 1/2/3: eno (ACFWUL_04655).
Step 3: 2-Phospho-D-glycerate <=> 3-Phospho-D-glycerate. Reaction R01518.
Step 4: 3-Phospho-D-glycerate <=> 3-Phospho-D-glyceroyl phosphate. ATP + 3-Phospho-D-glycerate <=> ADP + 3-Phospho-D-glyceroyl phosphate (R01512, EC 2.7.2.3). Catalysed by phosphoglycerate kinase: pgk (ACFWUL_04645).
Step 5: 3-Phospho-D-glyceroyl phosphate <=> D-Glyceraldehyde 3-phosphate. D-Glyceraldehyde 3-phosphate + Orthophosphate + NAD+ <=> 3-Phospho-D-glyceroyl phosphate + NADH + H+ (R01061, EC 1.2.1.12). Catalysed by glyceraldehyde 3-phosphate dehydrogenase (phosphorylating): gap (ACFWUL_04640).
Step 6: D-Glyceraldehyde 3-phosphate <=> Glycerone phosphate. Reaction R01015.
Step 7: Glycerone phosphate + D-Glyceraldehyde 3-phosphate <=> D-Fructose 1,6-bisphosphate. D-Fructose 1,6-bisphosphate <=> Glycerone phosphate + D-Glyceraldehyde 3-phosphate (R01068, EC 4.1.2.13). Catalysed by fructose-bisphosphate aldolase, class II: fba (ACFWUL_04305).
Step 8: D-Fructose 1,6-bisphosphate => D-Fructose 6-phosphate. D-Fructose 1,6-bisphosphate + H2O <=> D-Fructose 6-phosphate + Orthophosphate (R00762, EC 3.1.3.11). Catalysed by fructose-1,6-bisphosphatase II: glpX (ACFWUL_06365).

Further reactions:
- Pyruvate <=> Acetyl-CoA. 2 Reduced ferredoxin + Acetyl-CoA + CO2 + 2 H+ <=> 2 Oxidized ferredoxin + Pyruvate + CoA (R01196, EC 1.2.7.1). Catalysed by pyruvate-ferredoxin/flavodoxin oxidoreductase: nifJ (ACFWUL_08635).
- Acetaldehyde <=> Acetate. Acetaldehyde + NAD+ + H2O <=> Acetate + NADH + H+ (R00710, EC 1.2.1.3). Catalysed by aldehyde dehydrogenase (NAD+): adhE (ACFWUL_00725), ACFWUL_02400.
- (S)-Lactate <=> Pyruvate. (S)-Lactate + NAD+ <=> Pyruvate + NADH + H+ (R00703, EC 1.1.1.27). Catalysed by L-lactate dehydrogenase: ACFWUL_02200, ACFWUL_07965.

Modules complete in this genome:
- Pyruvate oxidation, pyruvate => acetyl-CoA (M00307)
